Organism: Pollutimonas subterranea. Proteins placed by automatic annotation (unreviewed entries).

Sub-pathway: IMP from 5-formamido-1-(5-phospho-D-ribosyl)imidazole-4-carboxamide
Step 1 of 1: IMP cyclohydrolase (EC 3.5.4.10); phosphoribosylaminoimidazolecarboxamide formyltransferase (EC 2.1.2.3). Genes: purH (CR159_00125, A0A2N4U8Z9)
  IMP + H2O = 5-formamido-1-(5-phospho-D-ribosyl)imidazole-4-carboxamide [RHEA:18445]
  (6R)-10-formyltetrahydrofolate + 5-amino-1-(5-phospho-beta-D-ribosyl)imidazole-4-carboxamide = 5-formamido-1-(5-phospho-D-ribosyl)imidazole-4-carboxamide + (6S)-5,6,7,8-tetrahydrofolate [RHEA:22192]

Sub-pathway: N(1)-(5-phospho-D-ribosyl)glycinamide from 5-phospho-alpha-D-ribose 1-diphosphate
Step 1 of 2: amidophosphoribosyltransferase (EC 2.4.2.14). Genes: purF (CR159_05360, A0A2N4U7M1)
  5-phospho-beta-D-ribosylamine + L-glutamate + diphosphate = 5-phospho-alpha-D-ribose 1-diphosphate + L-glutamine + H2O [RHEA:14905]
Step 2 of 2: phosphoribosylamine--glycine ligase (EC 6.3.4.13). Genes: purD (CR159_19125, A0A2N4TZV2)
  5-phospho-beta-D-ribosylamine + glycine + ATP = N(1)-(5-phospho-beta-D-ribosyl)glycinamide + ADP + phosphate + H(+) [RHEA:17453]

Sub-pathway: N(2)-formyl-N(1)-(5-phospho-D-ribosyl)glycinamide from N(1)-(5-phospho-D-ribosyl)glycinamide (10-formyl THF route)
Step 1 of 1: phosphoribosylglycinamide formyltransferase 1 (EC 2.1.2.2). Genes: purN (CR159_18150, A0A2N4U0A4)
  N(1)-(5-phospho-beta-D-ribosyl)glycinamide + (6R)-10-formyltetrahydrofolate = N(2)-formyl-N(1)-(5-phospho-beta-D-ribosyl)glycinamide + (6S)-5,6,7,8-tetrahydrofolate + H(+) [RHEA:15053]

Sub-pathway: N(2)-formyl-N(1)-(5-phospho-D-ribosyl)glycinamide from N(1)-(5-phospho-D-ribosyl)glycinamide (formate route)
Step 1 of 1: phosphoribosylglycinamide formyltransferase 2 (EC 6.3.1.21). Genes: purT (CR159_07585, A0A2N4U5M2)
  N(1)-(5-phospho-beta-D-ribosyl)glycinamide + formate + ATP = N(2)-formyl-N(1)-(5-phospho-beta-D-ribosyl)glycinamide + ADP + phosphate + H(+) [RHEA:24829]

Sub-pathway: 5-amino-1-(5-phospho-D-ribosyl)imidazole from N(2)-formyl-N(1)-(5-phospho-D-ribosyl)glycinamide
Step 1 of 2: phosphoribosylformylglycinamidine synthase (EC 6.3.5.3). Genes: purL (CR159_17010, A0A2N4U0Z1)
  N(2)-formyl-N(1)-(5-phospho-beta-D-ribosyl)glycinamide + L-glutamine + ATP + H2O = 2-formamido-N(1)-(5-O-phospho-beta-D-ribosyl)acetamidine + L-glutamate + ADP + phosphate + H(+) [RHEA:17129]
Step 2 of 2: phosphoribosylformylglycinamidine cyclo-ligase (EC 6.3.3.1). Genes: purM (CR159_16365, A0A2N4U140)
  2-formamido-N(1)-(5-O-phospho-beta-D-ribosyl)acetamidine + ATP = 5-amino-1-(5-phospho-beta-D-ribosyl)imidazole + ADP + phosphate + H(+) [RHEA:23032]

Sub-pathway: 5-amino-1-(5-phospho-D-ribosyl)imidazole-4-carboxylate from 5-amino-1-(5-phospho-D-ribosyl)imidazole (N5-CAIR route)
Step 1 of 2: 5-(carboxyamino)imidazole ribonucleotide synthase (EC 6.3.4.18). Genes: purK (CR159_17740, A0A2N4U0I8)
  5-amino-1-(5-phospho-beta-D-ribosyl)imidazole + hydrogencarbonate + ATP = 5-carboxyamino-1-(5-phospho-D-ribosyl)imidazole + ADP + phosphate + 2 H(+) [RHEA:19317]
Step 2 of 2: 5-(carboxyamino)imidazole ribonucleotide mutase (EC 5.4.99.18). Genes: purE (CR159_17745, A0A2N4U0H5)
  5-carboxyamino-1-(5-phospho-D-ribosyl)imidazole + H(+) = 5-amino-1-(5-phospho-D-ribosyl)imidazole-4-carboxylate [RHEA:13193]

Sub-pathway: 5-amino-1-(5-phospho-D-ribosyl)imidazole-4-carboxamide from 5-amino-1-(5-phospho-D-ribosyl)imidazole-4-carboxylate
Step 1 of 2: phosphoribosylaminoimidazolesuccinocarboxamide synthase (EC 6.3.2.6). Genes: purC (CR159_17750, A0A2N4U0N5), CR159_17075 (A0A2N4U0Z6)
  5-amino-1-(5-phospho-D-ribosyl)imidazole-4-carboxylate + L-aspartate + ATP = (2S)-2-[5-amino-1-(5-phospho-beta-D-ribosyl)imidazole-4-carboxamido]succinate + ADP + phosphate + 2 H(+) [RHEA:22628]
Step 2 of 2: adenylosuccinate lyase (EC 4.3.2.2). Genes: CR159_18980 (A0A2N4TZR1)
  N(6)-(1,2-dicarboxyethyl)-AMP = fumarate + AMP [RHEA:16853]
  (2S)-2-[5-amino-1-(5-phospho-beta-D-ribosyl)imidazole-4-carboxamido]succinate = 5-amino-1-(5-phospho-beta-D-ribosyl)imidazole-4-carboxamide + fumarate [RHEA:23920]

Sub-pathway: formate from 10-formyl-5,6,7,8-tetrahydrofolate
Step 1 of 1: formyltetrahydrofolate deformylase (EC 3.5.1.10). Genes: purU (CR159_17625, A0A2N4U0G0)
  (6R)-10-formyltetrahydrofolate + H2O = (6S)-5,6,7,8-tetrahydrofolate + formate + H(+) [RHEA:19833]

Pathway: IMP biosynthesis via de novo pathway (purine metabolism) in Pollutimonas subterranea.
